Organism: Camellia sinensis
Source: TeaCyc enzyme list, placed on PMN pathways by enzyme name (computationally predicted pathway/genome database)

Reactions in order:
1. choline + dioxygen + 2 reduced ferredoxin [iron-sulfur] cluster + 2 H+ => betaine aldehyde hydrate + H2O + 2 oxidized ferredoxin [iron-sulfur] cluster (EC 1.14.15.7)
   enzyme: choline monooxygenase, encoded by CSS0012665
2. betaine aldehyde hydrate <=> betaine aldehyde + H2O (spontaneous)
3. betaine aldehyde + NAD+ + H2O => 2 H+ + glycine betaine + NADH (EC 1.2.1.8)
   enzyme: betaine aldehyde dehydrogenase, encoded by CSS0036645

Genes (2): CSS0012665, CSS0036645

This is the pathway glycine betaine biosynthesis III (plants)

Identifier: PWY1F-353
Synonyms: glycine betaine biosynthesis
Pathway class: Betaine Biosynthesis
Linked pathways: choline -> choline biosynthesis I
Evidence in the reference record: computational

Summary (from the reference record of this pathway):
General background Glycine betaine (N,N,N-trimethylglycine) is a very efficient osmolyte found in a wide range of bacteria and plants, where it is accumulated at high cytoplasmic concentrations in response to osmotic stress, to act as an osmoprotectant. In addition to its osmoprotectant activity, glycine betaine is also a potent protectant against mutagenic compounds [PMID 12730887, 15802867] and radiation-induced damage [PMID 12841603]. Glycine betaine can either be taken up directly from the environment, or synthesized. A common biosynthesis pathway for glycine betaine is from choline, utilizing a two-step pathway with betaine aldehyde as intermediate. This pathway is conserved in bacteria and plants, but shows divergence in the enzymes involved. Gram-negative bacteria, Gram-positive bacteria and higher plants all use a betaine aldehyde dehydrogenase (EC 1.2.1.8) to catalyze the conversion of betaine aldehyde to glycine betaine. The choline-to-betaine aldehyde reaction, however, is divergent: Gram-negative bacteria such as E. coli, Pseudomonas aeruginosa, and Synorhizobium meliloti utilize a choline dehydrogenase (EC 1.1.99.1) (see glycine betaine biosynthesis I (Gram-negative bacteria)), Gram-positive bacteria, such as Bacillus subtilis, use an alcohol dehydrogenase (EC 1.1.1.1) (see glycine betaine biosynthesis II (Gram-positive bacteria)), while high plants use a choline monooxygenase (EC 1.14.15.7) (this pathway). Certain Gram-positive bacteria, such as Arthrobacter pascens and Arthrobacter globiformis, as well as the fungus Cylindrocarpon didymun, use yet another enzyme to catalyze this conversion: they use a soluble choline oxidase that catalyzes both steps (see choline degradation II). There exists at least one more variation for the synthesis of glycine betaine, which is found in several halotolerant bacteria. The pathway was found in Halorhodospira halochloris (previously known as Ectothiorhodospira halochloris) and several other organisms, which synthesize glycine betaine from glycine through a series of methylation reactions [PMID 10896953] (see glycine betaine biosynthesis IV (from glycine)). However, since methylation reactions are among the most energy-consuming processes in nature (the regeneration of one active methyl group of S-adenosylmethionine costs the cell 12 ATP equivalents), it is not surprising that this pathway is less common. About this pathway Glycine betain biosynthesis in plants differs from that in bacteria and animal. Plants convert choline to betaine aldehyde by the activity of choline monooxygenase, a Rieske type iron-sulfur-containing enzyme, whereas bacteria and animals catalyze this reaction utilizing either choline dehydrogenase or choline oxidase. The two enzymes of this pathway have been characterized in plants including spinach and sugar beet. Arabidopsis is generally considered a non-glycine betaine accumulating plant [PMID 12192001], yet data suggests the endogenous glycine betaine level can be induced by cold acclimation and water stress [PMID 11378169].
